MapMan bin: Vesicle trafficking > post-Golgi trafficking > vesicle tethering > RAB-GTPase membrane association > RAB-GDI displacement factor (GDF) activities > A-class Rab-GDF protein
Species: Brassica napus
Database: MapMan bin assignment (PLAZA 5.0)
Identifier: 22.3.4.4.3.1
Parent bin: Vesicle trafficking > post-Golgi trafficking > vesicle tethering > RAB-GTPase membrane association > RAB-GDI displacement factor (GDF) activities

Genes assigned to this bin (9):
- A03p00480
- A03p02500
- A03p37030
- A05p38000
- C02p02560
- C03p00760
- C03p02840
- C03p44870
- C05p56760
